Pathway: Pentose and glucuronate interconversions - Plectropomus leopardus (leopard coralgrouper)
KEGG pathway plep00040
Organism: Plectropomus leopardus (leopard coralgrouper) (Eukaryotes > Animals > Fishes > other Teleostei)
Projected from a reference pathway through KEGG orthologs, so not all of it need apply to this organism.
Class: Metabolism > Carbohydrate metabolism

Glucuronate pathway (uronate pathway) (module M00014, partly present)
Step 1: UDP-glucose <=> UDP-glucuronate. UDP-glucose + H2O + 2 NAD+ <=> UDP-glucuronate + 2 NADH + 2 H+ (R00286, EC 1.1.1.22). Catalysed by UDPglucose 6-dehydrogenase: ugdh (121942153).
Step 2: UDP-glucuronate <=> beta-D-Glucuronoside. UDP-glucuronate + ROH <=> UDP + beta-D-Glucuronoside (R01383, EC 2.4.1.17). Catalysed by glucuronosyltransferase: 121940794, 121944180, 121944187, 121944194, 121944434, 121944435, 121959257, 121964788, 121964894, 121965133.
Step 3: beta-D-Glucuronoside => D-Glucuronate. H2O + beta-D-Glucuronoside <=> D-Glucuronate + Alcohol (R01478, EC 3.2.1.31). Catalysed by klotho: kl (121952505).
Step 4: D-Glucuronate <=> L-Gulonate. L-Gulonate + NADP+ <=> D-Glucuronate + NADPH + H+ (R01481, EC 1.1.1.2). Catalysed by alcohol dehydrogenase (NADP+): akr1a1b (121941167), akr1a1a (121944190).
Step 5: L-Gulonate <=> 3-Dehydro-L-gulonate. L-Gulonate + NAD+ <=> 3-Dehydro-L-gulonate + NADH + H+ (R02640, EC 1.1.1.45). Catalysed by L-gulonate 3-dehydrogenase: cryl1 (121948948).
Step 6: 3-Dehydro-L-gulonate <=> L-Xylulose. Reaction R01905. No gene is listed for this step.
Step 7: L-Xylulose <=> Xylitol. Xylitol + NADP+ <=> L-Xylulose + NADPH + H+ (R01904, EC 1.1.1.10). Catalysed by L-xylulose reductase: dcxr (121959256).
Step 8: Xylitol <=> D-Xylulose. Xylitol + NAD+ <=> D-Xylulose + NADH + H+ (R01896, EC 1.1.1.14). Catalysed by L-iditol 2-dehydrogenase: sord (121945345).
Step 9: D-Xylulose <=> D-Xylulose 5-phosphate. Reaction R01639. No gene is listed for this step.

Further reactions
D-Glucose 1-phosphate => UDP-glucose. UTP + D-Glucose 1-phosphate <=> Diphosphate + UDP-glucose (R00289, EC 2.7.7.9). Catalysed by UTP--glucose-1-phosphate uridylyltransferase: 121938123, ugp2b (121954464).
D-Glucuronate <=> D-Glucuronate 1-phosphate. ATP + D-Glucuronate <=> ADP + D-Glucuronate 1-phosphate (R01476, EC 2.7.1.43). Catalysed by glucuronokinase: gkup (121943491).
D-Xylose => D-Xylonolactone. D-Xylose + NADP+ <=> D-Xylonolactone + NADPH + H+ (R01430, EC 1.1.1.179). Catalysed by dihydrodiol dehydrogenase / D-xylose 1-dehydrogenase (NADP): dhdh.2 (121944994), dhdh.1 (121945624), 121949449.
D-Xylose <=> D-Xylulose (R01432, EC 5.3.1.5). Catalysed by xylose isomerase: 121946033.
D-Ribulose 5-phosphate <=> D-Xylulose 5-phosphate (R01529, EC 5.1.3.1). Catalysed by ribulose-phosphate 3-epimerase: rpe (121949245).
D-Ribulose <=> D-Ribulose 5-phosphate. ATP + D-Ribulose <=> ADP + D-Ribulose 5-phosphate (R01526, EC 2.7.1.47). Catalysed by D-ribulokinase: fggy (121951741).
D-Ribitol 5-phosphate <=> CDP-ribitol. CTP + D-Ribitol 5-phosphate <=> Diphosphate + CDP-ribitol (R02921, EC 2.7.7.40). Catalysed by D-ribitol-5-phosphate cytidylyltransferase: crppa (121945842).
